One subsystem of Limnobacter_thiooxidans (zimmermann-kogadeeva-group/Practical_Metabolic_modelling), a genome-scale metabolic model of Limnobacter thiooxidans: 8 reactions and 8 genes.
The model file names no subsystems; reactions are grouped by the subsystem or pathway that their identifiers have in BiGG, VMH, KEGG or MetaCyc, so a group may be only a fragment of its pathway.

- Isocitrate -> Glyoxylate + Succinate in the cytosol. Isocitrate lyase (EC 4.1.3.1), encoded by contig_1_966. Rhea 13245, 13246; KEGG R00479; MetaNetX MNXR100789.
- Acetyl-CoA + Glyoxylate + H2O -> CoA + H+ + L-Malate in the cytosol. Malate synthase (EC 2.3.3.9), encoded by contig_1_1873. Rhea 18181, 18182; KEGG R00472; MetaNetX MNXR101347.
- L-Malate + NAD+ -> CO2 + NADH + Pyruvate in the cytosol. Malic enzyme (NAD) (EC 1.1.1.38, 1.1.1.39), encoded by contig_1_2188. Rhea 12653, 12654; KEGG R00214; MetaNetX MNXR101446.
- L-Malate + NADP+ -> CO2 + NADPH + Pyruvate in the cytosol. Malic enzyme (NADP) (EC 1.1.1.40), encoded by contig_1_2188. Rhea 18253, 18254; KEGG R00216; MetaNetX MNXR101443.
- H2O + Diphosphate -> H+ + 2 Phosphate in the cytosol. Inorganic diphosphatase (EC 3.6.1.1), encoded by contig_1_1316 or contig_1_1525 or contig_1_976. Rhea 24576, 24577; KEGG R00004; MetaNetX MNXR100808.
- H2O + Inorganic triphosphate -> H+ + Phosphate + Diphosphate in the cytosol. Inorganic triphosphatase (EC 3.6.1.25), encoded by contig_1_1316 or contig_1_976. Rhea 14157, 14158; KEGG R00138; MetaNetX MNXR103069.
- CO2 + H2O + Phosphoenolpyruvate -> H+ + Oxaloacetate + Phosphate in the cytosol. Phosphoenolpyruvate carboxylase (EC 4.1.1.31), encoded by contig_1_37. Rhea 23072, 23073; KEGG R00345; MetaNetX MNXR103096.
- ATP + Oxaloacetate -> ADP + CO2 + Phosphoenolpyruvate in the cytosol. Phosphoenolpyruvate carboxykinase (EC 4.1.1.49), encoded by contig_1_2970. Rhea 18617, 18618; KEGG R00341; MetaNetX MNXR103099.

Genes: contig_1_966, contig_1_1873, contig_1_2188, contig_1_1316, contig_1_1525, contig_1_976, contig_1_37, contig_1_2970

Subsystem: Anaplerotic Reactions